Organism: Marinomonas spartinae. Proteins placed by automatic annotation (unreviewed entries).

Other members. Genes: nasD (MSP8886_01524, A0A1A8TBZ5)

Pathway: nitrate reduction (assimilation) (nitrogen metabolism) in Marinomonas spartinae.
